A KEGG organism pathway
Organism: Paraburkholderia caledonica (Prokaryotes > Bacteria > Betaproteobacteria > Paraburkholderia)
Projected from a reference pathway through KEGG orthologs, so not all of it need apply to this organism.

Interactions and regulation (reference wiring, genes placed by orthology):
- Key: -> activation, -| inhibition, => induced expression, =| repressed expression, --- binding, -+- dissociation, ..> indirect effect, -/- lost interaction, ... state change.
- Sulfate/Thiosulfate is linked to the complex of CUJ87_07160 [cysA] + cysW + cysT + CUJ87_00985 [cysP] (relation type not given)
- Orthophosphate is linked to the complex of CUJ87_12125 [pstB] + pstA + pstC + CUJ87_12140 [pstS] (relation type not given)
- L-Lysine/L-Arginine/L-Ornithine is linked to the complex of CUJ87_00245 [argT] group (CUJ87_00245 [argT], CUJ87_09985 [argT], CUJ87_20545 [argT], CUJ87_22375 [argT], CUJ87_24950 [argT], CUJ87_28335 [argT]) + CUJ87_04430 [hisQ]/CUJ87_10035 [hisQ] + CUJ87_04425 [hisM]/CUJ87_10030 [hisM] + CUJ87_10025 [hisP] (relation type not given)
- L-Histidine is linked to the complex of CUJ87_10025 [hisP] + CUJ87_04430 [hisQ]/CUJ87_10035 [hisQ] + CUJ87_04425 [hisM]/CUJ87_10030 [hisM] + CUJ87_04435 [hisJ] (relation type not given)
- Lipopolysaccharide is linked to the complex of CUJ87_03275 [wzt] + CUJ87_03270 [wzm] (relation type not given)
- Alkanesulfonate is linked to the complex of CUJ87_07055 [ssuB] group (CUJ87_07055 [ssuB], CUJ87_07440 [ssuB], CUJ87_29150 [ssuB], CUJ87_30495 [ssuB]) + CUJ87_07050 [ssuC] group (CUJ87_07050 [ssuC], CUJ87_07445 [ssuC], CUJ87_29145 [ssuC], CUJ87_30500 [ssuC]) + CUJ87_07435 [ssuA] group (CUJ87_07435 [ssuA], CUJ87_10050 [ssuA], CUJ87_10740 [ssuA], CUJ87_21460 [ssuA], CUJ87_29155 [ssuA], CUJ87_29855 [ssuA], CUJ87_30490 [ssuA]) (relation type not given)
- L-Glutamate/L-Aspartate is linked to the complex of artP + CUJ87_14570 [gltJ] + CUJ87_14565 [gltK] + CUJ87_14575 [gltI] (relation type not given)
- Octopine/Nopaline is linked to the complex of CUJ87_19340 [occP] + CUJ87_19330 [occQ] + CUJ87_19335 [occM] + CUJ87_19325 [occT] (relation type not given)
- Lipo-oligosaccharide is linked to the complex of nodI + CUJ87_07115 [nodJ] (relation type not given)
- Molybdate is linked to the complex of CUJ87_26985 [modC] + modB + modA group (modA, CUJ87_18445 [modA], CUJ87_21340 [modA], CUJ87_25320 [modA]) (relation type not given)
- L-Cystine is linked to the complex of CUJ87_05180 [tcyC] + CUJ87_05175 [tcyB]/CUJ87_06960 [tcyB] + CUJ87_05170 [tcyA]/CUJ87_06965 [tcyA] (relation type not given)
- Lipoprotein is linked to the complex of lolD + CUJ87_05690 [lolC_E_F] (relation type not given)
- Putrescine is linked to the complex of CUJ87_09205 [potI] + CUJ87_09215 [potG] + CUJ87_09220 [potF] + CUJ87_09210 [potH] (relation type not given)
- 2-Aminoethylphosphonate is linked to the complex of phnV + phnT + phnS + CUJ87_19115 [phnU] (relation type not given)
- Lipopolysaccharide is linked to the complex of lptB + lptF (relation type not given)
- Maltose/Maltodextrin is linked to CUJ87_13995 [malK] group (CUJ87_13995 [malK], CUJ87_17910 [malK], CUJ87_25190 [malK], CUJ87_04130 [msmX], CUJ87_22400 [msmX], CUJ87_22405 [msmX], CUJ87_24105 [msmX], CUJ87_28905 [msmX]) (relation type not given)
- Betaine/Choline/L-Proline is linked to the complex of CUJ87_20210 [proV] + choW + CUJ87_17620 [proX] group (CUJ87_17620 [proX], CUJ87_20225 [proX], CUJ87_20350 [proX], CUJ87_20370 [proX]) (relation type not given)
- Galactose oligosaccharide/Cyclomaltodextrin/Maltodextrin is linked to CUJ87_13995 [malK] group (relation type not given)
- L-Valine/L-Leucine/L-Isoleucine is linked to the complex of CUJ87_11935 [livF] group (CUJ87_11935 [livF], CUJ87_13515 [livF], CUJ87_16965 [livF], CUJ87_17005 [livF], CUJ87_25420 [livF], CUJ87_29755 [livF]) + CUJ87_11940 [livG] group (CUJ87_11940 [livG], CUJ87_11945 [livG], CUJ87_13520 [livG], CUJ87_16970 [livG], CUJ87_17010 [livG], CUJ87_25425 [livG], CUJ87_29750 [livG]) + CUJ87_11945 [livG] group (CUJ87_11945 [livG], CUJ87_13525 [livM], CUJ87_16970 [livG], CUJ87_16990 [livM], CUJ87_25430 [livH], CUJ87_29745 [livM]) + CUJ87_13530 [livH] group (CUJ87_13530 [livH], CUJ87_16975 [livH], CUJ87_16995 [livH], CUJ87_25430 [livH], CUJ87_29740 [livH]) + CUJ87_00745 [livK] group (CUJ87_00745 [livK], CUJ87_01150 [livK], CUJ87_02990 [livK], CUJ87_03840 [livK], CUJ87_10110 [livK], CUJ87_11400 [livK], CUJ87_13535 [livK], CUJ87_16870 [livK], CUJ87_16980 [livK], CUJ87_16985 [livK], CUJ87_17000 [livK], CUJ87_25400 [livK], CUJ87_27285 [livK], CUJ87_29735 [livK], CUJ87_32185 [livK]) (relation type not given)
- Melibiose/Raffinose/Isomaltotriose is linked to CUJ87_04130 [msmX] group (CUJ87_04130 [msmX], CUJ87_22400 [msmX], CUJ87_22405 [msmX], CUJ87_24105 [msmX], CUJ87_28905 [msmX]) (relation type not given)
- Mannitol/D-Sorbitol is linked to the complex of CUJ87_13995 [malK] group + CUJ87_14005 [smoG] + CUJ87_14010 [smoF] + CUJ87_14015 [smoE] (relation type not given)
- D-Methionine is linked to the complex of CUJ87_17715 [metN] + CUJ87_12775 [metI]/CUJ87_17720 [metI] + CUJ87_01495 [metQ] group (CUJ87_01495 [metQ], CUJ87_12770 [metQ], CUJ87_17705 [metQ], CUJ87_23145 [metQ], CUJ87_24960 [metQ]) (relation type not given)
- Urea is linked to the complex of urtE + urtD + urtC + urtB + urtA (relation type not given)
- Sucrose/Maltose/alpha,alpha-Trehalose is linked to CUJ87_04130 [msmX] group (relation type not given)
- Oligopeptide is linked to the complex of CUJ87_17375 [oppF] + oppD + CUJ87_17385 [oppC] + oppB + CUJ87_17395 [oppA] (relation type not given)
- Dipeptide/Heme/5-Aminolevulinate is linked to the complex of CUJ87_16370 [dppF] + dppD + CUJ87_16380 [dppC] + CUJ87_16385 [dppB] + CUJ87_01075 [dppA]/CUJ87_16390 [dppA] (relation type not given)
- alpha,alpha-Trehalose/Maltose is linked to CUJ87_13995 [malK]/CUJ87_17910 [malK]/CUJ87_25190 [malK] (relation type not given)
- Glutathione is linked to the complex of CUJ87_13465 [gsiA] + CUJ87_13450 [gsiD] + CUJ87_13455 [gsiC] + CUJ87_13460 [gsiB] (relation type not given)
- Cellobiose is linked to CUJ87_04130 [msmX] group (relation type not given)
- alpha-1,5-L-Arabinobiose/alpha-1,5-L-Arabinotriose/alpha-1,5-L-Arabinotetraose is linked to CUJ87_04130 [msmX] group (relation type not given)
- Chitobiose is linked to CUJ87_04130 [msmX] group (relation type not given)
- Phospholipid is linked to the complex of CUJ87_01195 [mlaF]/CUJ87_15615 [mlaF] + CUJ87_01190 [mlaE]/CUJ87_15610 [mlaE] + CUJ87_15595 [mlaC]/CUJ87_20685 [mlaC]/CUJ87_28100 [mlaC] + mlaD/CUJ87_01200 [mlaD] + CUJ87_15590 [mlaB] (relation type not given)
- Fe(III)hydroxamate is linked to the complex of CUJ87_10405 [fhuD] + CUJ87_10400 [fhuB] + CUJ87_10430 [fhuC] (relation type not given)
- D-Glucose/D-Mannose is linked to the complex of CUJ87_04130 [msmX] group + CUJ87_04125 [gtsC]/CUJ87_24110 [gtsC] + CUJ87_04120 [gtsB]/CUJ87_24115 [gtsB] + CUJ87_04115 [gtsA]/CUJ87_24120 [gtsA] (relation type not given)
- Adenosine/Inosine/Uridine is linked to the complex of CUJ87_05410 [bmpA]/CUJ87_09360 [bmpA] + CUJ87_09365 [nupC] + CUJ87_09375 [nupA] + CUJ87_09370 [nupB] (relation type not given)
- L-Arabinose is linked to the complex of araG + araH + CUJ87_14775 [araF]/CUJ87_17225 [araF] (relation type not given)
- D-Xylose is linked to the complex of CUJ87_29540 [xylG] + CUJ87_29545 [xylH] + xylF (relation type not given)
- AI-2/D-Ribose/D-Xylose is linked to the complex of CUJ87_03800 [rbsA] group (CUJ87_03800 [rbsA], CUJ87_05370 [rbsA], CUJ87_08585 [rbsA], CUJ87_08965 [rbsA], CUJ87_13965 [rbsA], CUJ87_18535 [rbsA], CUJ87_21175 [rbsA], CUJ87_21215 [rbsA], CUJ87_22845 [rbsA]) + CUJ87_03805 [rbsC] group (CUJ87_03805 [rbsC], CUJ87_05375 [rbsC], CUJ87_08590 [rbsC], CUJ87_08960 [rbsC], CUJ87_13960 [rbsC], CUJ87_18530 [rbsC], CUJ87_21170 [rbsC], CUJ87_21225 [rbsC], CUJ87_22850 [rbsC], CUJ87_22855 [rbsC]) + CUJ87_03810 [rbsB] group (CUJ87_03810 [rbsB], CUJ87_05380 [rbsB], CUJ87_08595 [rbsB], CUJ87_08970 [rbsB], CUJ87_13970 [rbsB], CUJ87_18525 [rbsB], CUJ87_21180 [rbsB], CUJ87_21220 [rbsB], CUJ87_22840 [rbsB], CUJ87_22865 [rbsB], CUJ87_26000 [rbsB], CUJ87_29265 [rbsB]) (relation type not given)
- D-Galactofuranose is linked to the complex of CUJ87_00685 [ytfQ]/CUJ87_19220 [ytfQ] + CUJ87_00680 [ytfR]/CUJ87_19225 [ytfR] + CUJ87_00670 [ytfT] group (CUJ87_00670 [ytfT], CUJ87_00675 [ytfT], CUJ87_19230 [ytfT], CUJ87_19235 [ytfT]) (relation type not given)
- D-Fructose is linked to the complex of CUJ87_17890 [frcA] + CUJ87_17895 [frcC] + CUJ87_17900 [frcB] (relation type not given)
- D-Rhamnose is linked to the complex of CUJ87_23045 [rhaT] + CUJ87_23035 [rhaQ] + CUJ87_23040 [rhaP] + rhaS (relation type not given)
- sn-Glycerol 3-phosphate is linked to the complex of CUJ87_15320 [ugpC] + CUJ87_15315 [ugpE] + CUJ87_15310 [ugpA] + CUJ87_15305 [ugpB] (relation type not given)
- Glycerol is linked to the complex of CUJ87_28830 [glpS] + CUJ87_28815 [glpQ] + CUJ87_28820 [glpP] + CUJ87_28805 [glpV] + CUJ87_28825 [glpT] (relation type not given)

Genes:
- CUJ87_00245: ABC transporter substrate-binding protein [K10013]
- CUJ87_00670: sugar ABC transporter permease [K23509]
- CUJ87_00675: sugar ABC transporter permease [K23509]
- CUJ87_00680: sugar ABC transporter ATP-binding protein [K10820; EC 7.5.2.9]
- CUJ87_00685: sugar ABC transporter substrate-binding protein [K23508]
- CUJ87_00745: branched-chain amino acid ABC transporter substrate-binding protein [K01999]
- CUJ87_00985: sulfate ABC transporter substrate-binding protein [K02048]
- CUJ87_01075: ABC transporter substrate-binding protein [K12368]
- CUJ87_01150: branched-chain amino acid ABC transporter substrate-binding protein [K01999]
- CUJ87_01190: ABC transporter permease [K02066]
- CUJ87_01195: ABC transporter ATP-binding protein [K02065]
- CUJ87_01200: MCE family protein [K02067]
- CUJ87_01495: MetQ\/NlpA family lipoprotein [K02073]
- lptB (CUJ87_01660): LPS export ABC transporter ATP-binding protein [K06861; EC 7.5.2.5]
- CUJ87_02990: ABC transporter permease [K01999]
- CUJ87_03270: ABC transporter permease [K09690]
- CUJ87_03275: sugar ABC transporter ATP-binding protein [K09691; EC 7.5.2.14]
- urtE (CUJ87_03720): urea ABC transporter ATP-binding subunit UrtE [K11963]
- urtD (CUJ87_03725): urea ABC transporter ATP-binding protein UrtD [K11962]
- urtC (CUJ87_03730): urea ABC transporter permease subunit UrtC [K11961]
- urtB (CUJ87_03735): urea ABC transporter permease subunit UrtB [K11960]
- urtA (CUJ87_03740): urea ABC transporter substrate-binding protein [K11959]
- CUJ87_03800: ABC transporter ATP-binding protein [K10441; EC 7.5.2.7]
- CUJ87_03805: ABC transporter permease [K10440]
- CUJ87_03810: ABC transporter substrate-binding protein [K10439]
- CUJ87_03840: branched-chain amino acid ABC transporter substrate-binding protein [K01999]
- lptF (CUJ87_03890): LPS export ABC transporter permease LptF [K07091]
- CUJ87_04115: sugar ABC transporter substrate-binding protein [K17315]
- CUJ87_04120: sugar ABC transporter permease [K17316]
- CUJ87_04125: carbohydrate ABC transporter permease [K17317]
- CUJ87_04130: sugar ABC transporter ATP-binding protein [K10112; EC 7.5.2.-]
- CUJ87_04425: histidine ABC transporter permease HisM [K10015]
- CUJ87_04430: histidine ABC transporter permease HisQ [K10016]
- CUJ87_04435: ABC transporter substrate-binding protein [K10014]
- msbA (CUJ87_04855): lipid A export permease/ATP-binding protein MsbA [K11085; EC 7.5.2.6]
- CUJ87_05170: amino acid ABC transporter substrate-binding protein [K02424]
- CUJ87_05175: amino acid ABC transporter permease [K10009]
- CUJ87_05180: ATP-binding protein [K10010; EC 7.4.2.1]
- CUJ87_05370: D-xylose ABC transporter ATP-binding protein [K10441; EC 7.5.2.7]
- CUJ87_05375: ABC transporter permease [K10440]
- CUJ87_05380: BMP family ABC transporter substrate-binding protein [K10439]
- CUJ87_05410: BMP family ABC transporter substrate-binding protein [K07335]
- CUJ87_05690: ABC transporter permease [K09808]
- lolD (CUJ87_05695): lipoprotein-releasing system ATP-binding protein LolD [K09810; EC 7.6.2.-]
- CUJ87_06055: ABC transporter substrate-binding protein [K13893]
- CUJ87_06060: microcin C ABC transporter permease YejB [K13894]
- CUJ87_06065: peptide ABC transporter permease [K13895]
- CUJ87_06070: ABC transporter ATP-binding protein [K13896]
- CUJ87_06960: ABC transporter permease [K10009]
- CUJ87_06965: cystine ABC transporter substrate-binding protein [K02424]
- CUJ87_07050: ABC transporter permease [K15554]
- CUJ87_07055: aliphatic sulfonate ABC transporter ATP-binding protein [K15555; EC 7.6.2.14]
- CUJ87_07115: nodulation protein NodJ [K09694]
- nodI (CUJ87_07120): nodulation factor ABC transporter ATP-binding protein NodI [K09695]
- CUJ87_07145: sulfate ABC transporter substrate-binding protein [K23163]
- cysT (CUJ87_07150): sulfate ABC transporter permease subunit CysT [K02046]
- cysW (CUJ87_07155): sulfate ABC transporter permease subunit CysW [K02047]
- CUJ87_07160: sulfate ABC transporter ATP-binding protein [K02045; EC 7.3.2.3]
- CUJ87_07435: ABC transporter substrate-binding protein [K15553]
- CUJ87_07440: mannosyltransferase [K15555; EC 7.6.2.14]
- CUJ87_07445: ABC transporter permease [K15554]
- CUJ87_08585: sugar ABC transporter ATP-binding protein [K10441; EC 7.5.2.7]
- CUJ87_08590: ABC transporter permease [K10440]
- CUJ87_08595: sugar ABC transporter substrate-binding protein [K10439]
- CUJ87_08960: ABC transporter permease [K10440]
- CUJ87_08965: sugar ABC transporter ATP-binding protein [K10441; EC 7.5.2.7]
- CUJ87_08970: sugar ABC transporter substrate-binding protein [K10439]
- CUJ87_09205: putrescine ABC transporter permease PotI [K11074]
- CUJ87_09210: putrescine ABC transporter permease [K11075]
- CUJ87_09215: polyamine ABC transporter ATP-binding protein [K11076; EC 7.6.2.16]
- CUJ87_09220: polyamine ABC transporter substrate-binding protein [K11073]
- CUJ87_09360: BMP family ABC transporter substrate-binding protein [K07335]
- CUJ87_09365: ABC transporter permease [K23536]
- CUJ87_09370: ABC transporter permease [K23535]
- CUJ87_09375: ABC transporter [K23537]
- CUJ87_09985: ABC transporter substrate-binding protein [K10013]
- CUJ87_10025: histidine\/lysine\/arginine\/ornithine ABC transporter ATP-binding protein [K10017; EC 7.4.2.1]
- CUJ87_10030: histidine ABC transporter permease HisM [K10015]
- CUJ87_10035: histidine ABC transporter permease HisQ [K10016]
- CUJ87_10050: aliphatic sulfonates ABC transporter substrate-binding protein [K15553]
- CUJ87_10110: branched-chain amino acid ABC transporter substrate-binding protein [K01999]
- CUJ87_10285: microcin ABC transporter ATP-binding protein [K13896]
- CUJ87_10290: peptide ABC transporter permease [K13895]
- CUJ87_10295: microcin ABC transporter permease [K13894]
- CUJ87_10300: ABC transporter substrate-binding protein [K13893]
- CUJ87_10400: Fe(3+)-hydroxamate ABC transporter permease FhuB [K23228]
- CUJ87_10405: ABC transporter substrate-binding protein [K23227]
- CUJ87_10430: iron-hydroxamate transporter ATP-binding subunit [K10829; EC 7.2.2.16]
- CUJ87_10435: cyclic peptide export ABC transporter [K06160]
- CUJ87_10740: ABC transporter substrate-binding protein [K15553]
- CUJ87_11400: branched-chain amino acid ABC transporter substrate-binding protein [K01999]
- CUJ87_11935: ABC transporter ATP-binding protein [K01996]
- CUJ87_11940: ABC transporter ATP-binding protein [K01995]
- CUJ87_11945: branched-chain amino acid ABC transporter permease [K01995, K01998]
- CUJ87_12125: phosphate ABC transporter ATP-binding protein PstB [K02036; EC 7.3.2.1]
- pstA (CUJ87_12130): phosphate ABC transporter, permease protein PstA [K02038]
- pstC (CUJ87_12135): phosphate ABC transporter permease subunit PstC [K02037]
- CUJ87_12140: phosphate ABC transporter substrate-binding protein PstS [K02040]
- CUJ87_12770: MetQ\/NlpA family lipoprotein [K02073]
- CUJ87_12775: ABC transporter permease [K02072]
- CUJ87_12915: bacitracin ABC transporter ATP-binding protein [K13409]
- CUJ87_13450: glutathione ABC transporter permease GsiD [K13891]
- CUJ87_13455: glutathione ABC transporter permease GsiC [K13890]
- CUJ87_13460: glutathione ABC transporter substrate-binding protein GsiB [K13889]
- CUJ87_13465: glutathione ABC transporter ATP-binding protein GsiA [K13892]
- CUJ87_13515: ABC transporter ATP-binding protein [K01996]
- CUJ87_13520: ABC transporter ATP-binding protein [K01995]
- CUJ87_13525: ABC transporter ATP-binding protein [K01998]
- CUJ87_13530: branched-chain amino acid ABC transporter permease [K01997]
- CUJ87_13535: branched-chain amino acid ABC transporter substrate-binding protein [K01999]
- CUJ87_13960: ABC transporter permease [K10440]
- CUJ87_13965: sugar ABC transporter ATP-binding protein [K10441; EC 7.5.2.7]
- CUJ87_13970: LacI family transcriptional regulator [K10439]
- CUJ87_13995: sn-glycerol-3-phosphate ABC transporter ATP-binding protein UgpC [K10111; EC 7.5.2.-]
- CUJ87_14005: carbohydrate ABC transporter permease [K10229]
- CUJ87_14010: sugar ABC transporter permease [K10228]
- CUJ87_14015: sugar ABC transporter substrate-binding protein [K10227]
- artP (CUJ87_14560): amino acid ABC transporter ATP-binding protein [K10004; EC 7.4.2.1]
- CUJ87_14565: amino acid ABC transporter permease [K10002]
- CUJ87_14570: amino acid ABC transporter permease [K10003]
- CUJ87_14575: amino acid ABC transporter substrate-binding protein [K10001]
- araH (CUJ87_14765): L-arabinose ABC transporter permease AraH [K10538]
- araG (CUJ87_14770): L-arabinose ABC transporter ATP-binding protein AraG [K10539; EC 7.5.2.12]
- CUJ87_14775: arabinose ABC transporter substrate-binding protein [K10537]
- CUJ87_15305: sn-glycerol-3-phosphate ABC transporter substrate-binding protein UgpB [K05813]
- CUJ87_15310: sn-glycerol-3-phosphate ABC transporter permease UgpA [K05814]
- CUJ87_15315: sn-glycerol-3-phosphate ABC transporter permease UgpE [K05815]
- CUJ87_15320: sn-glycerol-3-phosphate import ATP-binding protein UgpC [K05816; EC 7.6.2.10]
- CUJ87_15590: anti-anti-sigma factor [K07122]
- CUJ87_15595: hypothetical protein [K07323]
- mlaD (CUJ87_15605): outer membrane lipid asymmetry maintenance protein MlaD [K02067]
- CUJ87_15610: ABC transporter permease [K02066]
- CUJ87_15615: ABC transporter ATP-binding protein [K02065]
- CUJ87_15640: ABC transporter ATP-binding protein [K02471]
- CUJ87_16370: ABC transporter ATP-binding protein [K12372]
- dppD (CUJ87_16375): ABC transporter ATP-binding protein [K12371]
- CUJ87_16380: dipeptide ABC transporter permease DppC [K12370]
- CUJ87_16385: peptide ABC transporter permease [K12369]
- CUJ87_16390: ABC transporter substrate-binding protein [K12368]
- CUJ87_16870: branched-chain amino acid ABC transporter substrate-binding protein [K01999]
- CUJ87_16965: ABC transporter ATP-binding protein [K01996]
- CUJ87_16970: metal-dependent hydrolase [K01995, K01998]
- CUJ87_16975: branched-chain amino acid ABC transporter permease [K01997]
- CUJ87_16980: branched-chain amino acid ABC transporter substrate-binding protein [K01999]
- CUJ87_16985: branched-chain amino acid ABC transporter substrate-binding protein [K01999]
- CUJ87_16990: branched-chain amino acid ABC transporter permease [K01998]
- CUJ87_16995: branched-chain amino acid ABC transporter permease [K01997]
- CUJ87_17000: ABC transporter permease [K01999]
- CUJ87_17005: ABC transporter ATP-binding protein [K01996]
- CUJ87_17010: ABC transporter ATP-binding protein [K01995]
- CUJ87_17225: arabinose ABC transporter substrate-binding protein [K10537]
- araG (CUJ87_17230): L-arabinose ABC transporter ATP-binding protein AraG [K10539; EC 7.5.2.12]
- araH (CUJ87_17235): L-arabinose ABC transporter permease AraH [K10538]
- CUJ87_17375: ABC transporter ATP-binding protein [K10823]
- oppD (CUJ87_17380): ABC transporter ATP-binding protein [K15583]
- CUJ87_17385: peptide ABC transporter permease [K15582]
- oppB (CUJ87_17390): oligopeptide transporter permease [K15581]
- CUJ87_17395: peptide ABC transporter substrate-binding protein [K15580]
- CUJ87_17620: glycine\/betaine ABC transporter substrate-binding protein [K02002]
- CUJ87_17705: methionine ABC transporter substrate-binding protein [K02073]
- CUJ87_17715: methionine ABC transporter ATP-binding protein [K02071]
- CUJ87_17720: ABC transporter permease [K02072]
- CUJ87_17890: sugar ABC transporter ATP-binding protein [K10554]
- CUJ87_17895: ABC transporter permease [K10553]
- CUJ87_17900: sugar ABC transporter [K10552]
- CUJ87_17910: ABC transporter [K10111; EC 7.5.2.-]
- CUJ87_18445: molybdenum ABC transporter substrate-binding protein [K02020]
- CUJ87_18525: LacI family transcriptional regulator [K10439]
- CUJ87_18530: ABC transporter permease [K10440]
- CUJ87_18535: D-xylose ABC transporter ATP-binding protein [K10441; EC 7.5.2.7]
- phnS (CUJ87_19105): 2-aminoethylphosphonate ABC transporter substrate-binding protein [K11081]
- phnT (CUJ87_19110): 2-aminoethylphosphonate ABC transport system ATP-binding subunit PhnT [K11084]
- CUJ87_19115: 2-aminoethylphosphonate ABC transporter permease subunit [K11083]
- phnV (CUJ87_19120): 2-aminoethylphosphonate ABC transport system, membrane component PhnV [K11082]
- CUJ87_19220: LacI family transcriptional regulator [K23508]
- CUJ87_19225: sugar ABC transporter ATP-binding protein [K10820; EC 7.5.2.9]
- CUJ87_19230: ABC transporter permease [K23509]
- CUJ87_19235: sugar ABC transporter permease YjfF [K23509]
- CUJ87_19325: ABC transporter substrate-binding protein [K10018]
- CUJ87_19330: ABC transporter permease [K10020]
- CUJ87_19335: ABC transporter permease [K10019]
- CUJ87_19340: histidine\/lysine\/arginine\/ornithine ABC transporter ATP-binding protein HisP [K10021; EC 7.4.2.1]
- CUJ87_20210: glycine betaine\/L-proline ABC transporter ATP-binding protein [K02000; EC 7.6.2.9]
- choW (CUJ87_20215): choline ABC transporter permease subunit [K02001]
- CUJ87_20225: glycine\/betaine ABC transporter substrate-binding protein [K02002]
- CUJ87_20350: glycine\/betaine ABC transporter substrate-binding protein [K02002]
- CUJ87_20370: choline ABC transporter substrate-binding protein [K02002]
- CUJ87_20545: ABC transporter substrate-binding protein [K10013]
- CUJ87_20685: toluene tolerance protein [K07323]
- CUJ87_21170: ABC transporter permease [K10440]
- CUJ87_21175: sugar ABC transporter ATP-binding protein [K10441; EC 7.5.2.7]
- CUJ87_21180: D-ribose ABC transporter substrate-binding protein [K10439]
- CUJ87_21215: D-xylose ABC transporter ATP-binding protein [K10441; EC 7.5.2.7]
- CUJ87_21220: LacI family transcriptional regulator [K10439]
- CUJ87_21225: ribose ABC transporter permease [K10440]
- CUJ87_21340: ABC transporter substrate-binding protein [K02020]
- CUJ87_21460: sulfonate ABC transporter substrate-binding protein [K15553]
- CUJ87_22375: ABC transporter substrate-binding protein [K10013]
- CUJ87_22400: ABC transporter ATP-binding protein [K10112; EC 7.5.2.-]
- CUJ87_22405: ABC transporter ATP-binding protein [K10112; EC 7.5.2.-]
- CUJ87_22840: ABC transporter substrate-binding protein [K10439]
- CUJ87_22845: ABC transporter ATP-binding protein [K10441; EC 7.5.2.7]
- CUJ87_22850: ABC transporter permease [K10440]
- CUJ87_22855: ABC transporter permease [K10440]
- CUJ87_22865: ABC transporter substrate-binding protein [K10439]
- rhaS (CUJ87_23030): rhamnose ABC transporter substrate-binding protein [K10559]
- CUJ87_23035: ABC transporter permease [K10561]
- CUJ87_23040: ATPase [K10560]
- CUJ87_23045: D-xylose ABC transporter ATP-binding protein [K10562; EC 7.5.2.-]
- CUJ87_23145: metal ABC transporter substrate-binding protein [K02073]
- CUJ87_24105: ABC transporter ATP-binding protein [K10112; EC 7.5.2.-]
- CUJ87_24110: sugar ABC transporter permease [K17317]
- CUJ87_24115: sugar ABC transporter permease [K17316]
- CUJ87_24120: carbohydrate ABC transporter substrate-binding protein [K17315]
- CUJ87_24950: ABC transporter substrate-binding protein [K10013]
- CUJ87_24960: metal ABC transporter substrate-binding protein [K02073]
- CUJ87_25190: ABC transporter [K10111; EC 7.5.2.-]
- CUJ87_25320: molybdenum ABC transporter substrate-binding protein [K02020]
- CUJ87_25400: ABC transporter substrate-binding protein [K01999]
- CUJ87_25420: ABC transporter ATP-binding protein [K01996]
- CUJ87_25425: ABC transporter ATP-binding protein [K01995]
- CUJ87_25430: ABC transporter permease [K01997, K01998]
- CUJ87_26000: LacI family transcriptional regulator [K10439]
- CUJ87_26455: ABC transporter substrate-binding protein [K13893]
- modA (CUJ87_26975): molybdate ABC transporter substrate-binding protein [K02020]
- modB (CUJ87_26980): molybdate ABC transporter permease subunit [K02018]
- CUJ87_26985: ABC transporter ATP-binding protein [K02017; EC 7.3.2.5]
- CUJ87_27285: branched chain amino acid ABC transporter substrate-binding protein [K01999]
- CUJ87_28100: ABC transporter [K07323]
- CUJ87_28335: ABC transporter substrate-binding protein [K10013]
- CUJ87_28805: carbohydrate ABC transporter substrate-binding protein [K17321]
- CUJ87_28815: carbohydrate ABC transporter permease [K17323]
- CUJ87_28820: sugar ABC transporter permease [K17322]
- CUJ87_28825: ABC transporter ATP-binding protein [K17325]
- CUJ87_28830: ABC transporter [K17324]
- CUJ87_28905: ABC transporter ATP-binding protein [K10112; EC 7.5.2.-]
- CUJ87_29065: peptidase C39 [K11004]
- CUJ87_29145: ABC transporter permease [K15554]
- CUJ87_29150: ABC transporter ATP-binding protein [K15555; EC 7.6.2.14]
- CUJ87_29155: nitrate ABC transporter substrate-binding protein [K15553]
- CUJ87_29265: sugar ABC transporter substrate-binding protein [K10439]
- xylF (CUJ87_29535): D-xylose ABC transporter substrate-binding protein [K10543]
- CUJ87_29540: D-xylose ABC transporter ATP-binding protein [K10545; EC 7.5.2.10]
- CUJ87_29545: sugar ABC transporter permease [K10544]
- CUJ87_29735: branched-chain amino acid ABC transporter substrate-binding protein [K01999]
- CUJ87_29740: branched-chain amino acid ABC transporter permease [K01997]
- CUJ87_29745: branched-chain amino acid ABC transporter permease [K01998]
- CUJ87_29750: ABC transporter ATP-binding protein [K01995]
- CUJ87_29755: ABC transporter ATP-binding protein [K01996]
- CUJ87_29855: nitrate ABC transporter substrate-binding protein [K15553]
- CUJ87_30490: ABC transporter substrate-binding protein [K15553]
- CUJ87_30495: sulfonate ABC transporter ATP-binding protein [K15555; EC 7.6.2.14]
- CUJ87_30500: ABC transporter permease [K15554]
- CUJ87_32185: branched chain amino acid ABC transporter substrate-binding protein [K01999]

Compounds on the reference map, across all species:
Orthophosphate; L-Glutamate; D-Glucose; Heme; Manganese; Glycine; Zinc cation; L-Alanine; L-Lysine; L-Aspartate; Glutathione; Sulfate; L-Arginine; L-Glutamine; L-Serine; Copper; L-Ornithine; L-Phenylalanine; Urea; Nitrite; Sucrose; sn-Glycerol 3-phosphate; D-Fructose; Oligopeptide; Dipeptide; Choline; Glycerol; Biotin; D-Ribose; L-Leucine; Putrescine; L-Histidine; myo-Inositol; N-Acetyl-D-glucosamine; L-Proline; L-Amino acid; D-Mannose; Cobalt ion; D-Xylose; L-Valine; Cellobiose; L-Threonine; Maltose; Adenosine; Lactose; Nitrate; Taurine; Riboflavin; L-Arabinose; HCO3-; Nickel; Inosine; Uridine; Spermidine; Thiosulfate; Deoxyguanosine; D-Galacturonate; Lipopolysaccharide; Thiamine; Xylitol; Guanosine; Mannitol; L-Isoleucine; 5-Aminolevulinate; Pectate; Cytidine; Carnitine; L-Cystine; Raffinose; Erythritol; Deoxyuridine; Deoxyadenosine; Betaine; D-Sorbitol; D-Methionine; Phospholipid; Deoxycytidine; Choline sulfate; Cyclomaltodextrin; alpha,alpha-Trehalose; Orthophosphoric monoester; Hydroxyproline; Inositol 1-phosphate; 4-Trimethylammoniobutanoate; 4-Amino-5-hydroxymethyl-2-methylpyrimidine; Sodium cation; Cyanate; D-Allose; Phthalate; Xylobiose; Bacitracin; Chitobiose; Nopaline; D-Rhamnose; Xanthosine; Lipoprotein; Maltotriose; Maltodextrin; Oleandomycin; Isomaltotriose; Digalacturonate; 2-Aminoethylphosphonate; Galactose oligosaccharide; Methyl beta-D-galactoside; (E)-4-(Trimethylammonio)but-2-enoate; Octopine; Ciprofloxacin; Melibiose; Deoxyinosine; Vitamin B12; Fe(III)hydroxamate; Fe(III)dicitrate; Fe-enterobactin; Molybdate; Norfloxacin; Capsular polysaccharide; Lipo-oligosaccharide; Teichoic acid; Hemine; Sparfloxacin; Moxifloxacin; Polymyxin B; Colistin sulfate; Fe2+; Fe3+; Alkanesulfonate; Coelichelin; AI-2; Mannopine; Nickel(2+); N-Formyl-4-amino-5-aminomethyl-2-methylpyrimidine; alpha-1,5-L-Arabinobiose; alpha-1,5-L-Arabinotriose; alpha-1,5-L-Arabinotetraose; Aldotetraouronic acid; Tungstate; D-Galactofuranose; S-Methyl-L-cysteine; Maltotetraose

The pathway described above: ABC transporters - Paraburkholderia caledonica
KEGG pathway pcj02010
Class: Environmental Information Processing > Membrane transport

The ATP-binding cassette (ABC) transporters form one of the largest known protein families, and are widespread in bacteria, archaea, and eukaryotes. They couple ATP hydrolysis to active transport of a wide variety of substrates such as ions, sugars, lipids, sterols, peptides, proteins, and drugs. The structure of a prokaryotic ABC transporter usually consists of three components; typically two integral membrane proteins each having six transmembrane segments, two peripheral proteins that bind and hydrolyze ATP, and a periplasmic (or lipoprotein) substrate-binding protein. Many of the genes for the three components form operons as in fact observed in many bacterial and archaeal genomes. On the other hand, in a typical eukaryotic ABC transporter, the membrane spanning protein and the ATP-binding protein are fused, forming a multi-domain protein with the membrane-spanning domain (MSD) and the nucleotide-binding domain (NBD).
